159836.3 (emmamglass/ProbioticsAndWomensHealth): Thiamine metabolism
Organism: Megasphaera hominis
7 reactions and 10 genes.
The model file names no subsystems; reactions are grouped by the subsystem or pathway that their identifiers have in BiGG, VMH, KEGG or MetaCyc, so a group may be only a fragment of its pathway.
Gene identifiers with a prefix, such as mhw:ACT01_03725, appear to be sequence matches in KEGG and can belong to other species.

1. Hydroxymethylpyrimidine Kinase (Phosphorylating) (rxn28046_c), EC 2.7.1.49
   Toxopyrimidine + ATP ⇌ ADP + H+ + 4-Amino-5-phosphomethyl-2-methylpyrimidine  (cytosol)
   Genes: mhw:ACT01_03725

2. Hydroxymethylpyrimidine Phosphokinase (rxn28109_c), EC 2.7.4.7
   4-Amino-5-phosphomethyl-2-methylpyrimidine + ATP ⇌ ADP + 4-Amino-2-methyl-5-diphosphomethylpyrimidine  (cytosol)
   Genes: mhw:ACT01_03725

3. Tmp-Ppase (rxn29006_c), EC 2.5.1.3
   4-Methyl-5--2-phosphoethyl-thiazole + 4-Amino-2-methyl-5-diphosphomethylpyrimidine + H+ ⇌ PPi + Thiamine phosphate  (cytosol)
   Genes: mhw:ACT01_13110 or mhw:ACT01_07195 or pbk:Back11_63430

4. ATP:thiamin-phosphate phosphotransferase (rxn38718_c), EC 2.7.4.16
   ATP + Thiamine phosphate → ADP + TPP  (cytosol)
   Genes: bih:BIP78_0783 or mhw:ACT01_11250

5. Thiamin Diphosphate Phosphohydrolase (rxn31790_c), EC 3.6.1.15
   H2O + TPP ⇌ Phosphate + H+ + Thiamine phosphate  (cytosol)
   Genes: psuu:Psuf_007680 or mhw:ACT01_07850

6. Rxnqt-4191.D (rxn33098_c), EC 3.1.3.-, 3.1.3.100, 3.1.3.2
   H2O + Thiamine phosphate → Thiamin + Phosphate + H+  (cytosol)
   Genes: psuu:Psuf_007680 or llm:llmg_1854 or mhw:ACT01_07850

7. Hydroxyethylthiazole Kinase (rxn31983_c), EC 2.7.1.50
   4-Methyl-5--2-hydroxyethyl-thiazole + ATP ⇌ ADP + H+ + 4-Methyl-5--2-phosphoethyl-thiazole  (cytosol)
   Genes: mhw:ACT01_10180